Organism: Geodermatophilus telluris. Proteins placed by automatic annotation (unreviewed entries).

Other members. Genes: SAMN05660690_1627 (A0A1G6M075)

Pathway: protein glycosylation (protein modification) in Geodermatophilus telluris.
